Multi-process regulation > UPR (Unfolded Protein Response) signalling > S1P/S2P-bZIP17/28 pathway > transcription factor protease (S1P)
Chenopodium quinoa, MapMan bin assignment (PLAZA 5.0)

Identifier: 27.11.2.1
Parent bin: Multi-process regulation > UPR (Unfolded Protein Response) signalling > S1P/S2P-bZIP17/28 pathway

Genes assigned to this bin (2):
- AUR62010981
- AUR62021490
